# Solute transport > channels > MCU calcium uniporter complex > regulator component MICU

Organism: Solanum tuberosum
Source: MapMan bin assignment (PLAZA 5.0)

Genes assigned to this bin (1):
- PGSC0003DMG400017023

Identifier: 24.3.15.2
Parent bin: Solute transport > channels > MCU calcium uniporter complex
